Activation of caspases through apoptosome-mediated cleavage

Organism: Sus scrofa
Source: Reactome R-SSC-111459; GO: apoptotic signaling pathway (GO:0097190)

Inferred computationally, by protein orthology, from the curated human pathway; names of forms and residue numbers follow that pathway's proteins.

PMID: 9922454, 9390557

Part of: Cytochrome c-mediated apoptotic response

Steps (the source gives no order):

(1) Cleavage of Procaspase-3 by the apoptosome
Equation: CASP3(1-277) dimer + ATP → ADP + Caspase-3
Location: cytosol
Catalysed by: Apoptosome, cysteine-type endopeptidase activity (active unit: Cleaved Caspase-9) (EC 3.4.22.-)
Negative regulators: XIAP
Where:
  CASP3(1-277) dimer = complex of 2 CASP3(1-277)
  Caspase-3 = complex of 2 CASP3(29-175):CASP3(176-277)
  CASP3(29-175):CASP3(176-277) = complex of CASP3(176-277), CASP3(29-175)
  Apoptosome = complex of 2 Cleaved Caspase-9, 7 APAF1:CYCS
  Cleaved Caspase-9 = complex of CASP9(331-416), CASP9(?-315)
  APAF1:CYCS = complex of A0A5K1TZD3, Homologues of CYCS
  Homologues of CYCS = any of A0A286ZQJ2, A0A4X1TZ73, LOC100522842, A0A8W4FDZ8, A0A8W4FGL8, LOC100621347, F1RHI4, I3LCB9, LOC100519295, CYCS
PMID: 23650375, 9922454, 9390557, 10206961
Follows, from another pathway: Cleavage of Procaspase‑9 to caspase‑9 (in Formation of apoptosome)
Leads on, in another pathway, to: Caspase-mediated cleavage of vimentin at DSVD (85) (in Caspase-mediated cleavage of cytoskeletal proteins); Caspase mediated cleavage of HIP-55 (in Caspase-mediated cleavage of cytoskeletal proteins); Caspase-mediated cleavage of Desmoglein 3 (in Apoptotic cleavage of cell adhesion proteins); Caspase-mediated cleavage of Desmoglein 2 (in Apoptotic cleavage of cell adhesion proteins); Caspase-mediated cleavage of Rock-1 (in Apoptotic cleavage of cellular proteins); Caspase 3-mediated cleavage of PKC delta (in Apoptotic cleavage of cellular proteins); Translocation of caspase-3 to the nucleus (in Apoptosis induced DNA fragmentation); CASP3 cleaves GSDME (in Pyroptosis); XIAP binds CASP3 (in SMAC, XIAP-regulated apoptotic response); Caspase-mediated cleavage of Desmoglein 1 (in Apoptotic cleavage of cell adhesion proteins); Caspase-mediated cleavage of E-Cadherin (in Apoptotic cleavage of cell adhesion proteins); Caspase mediated cleavage of alpha-II-Fodrin (in Caspase-mediated cleavage of cytoskeletal proteins); Caspase mediated cleavage of APC (in Apoptotic cleavage of cellular proteins); Caspase mediated cleavage of beta-catenin (in Apoptotic cleavage of cell adhesion proteins); Caspase mediated cleavage of C-IAP1 (in Apoptotic cleavage of cellular proteins); Caspase-mediated cleavage of gelsolin (in Caspase-mediated cleavage of cytoskeletal proteins); Caspase-mediated cleavage of alpha adducin (in Caspase-mediated cleavage of cytoskeletal proteins); Caspase-mediated cleavage of Etk (in Apoptotic cleavage of cellular proteins); Caspase-mediated cleavage of PKC theta (in Apoptotic cleavage of cellular proteins); Caspase-mediated cleavage of MASK (in Apoptotic cleavage of cellular proteins); Caspase-mediated cleavage of GAS2 (in Caspase-mediated cleavage of cytoskeletal proteins); Caspase-mediated cleavage of Tau (in Caspase-mediated cleavage of cytoskeletal proteins)

(2) Cleavage of Procaspase-7 by the apoptosome
Equation: CASP7(2-303) dimer + ATP → ADP + Caspase-7
Location: cytosol
Catalysed by: Apoptosome, cysteine-type endopeptidase activity (active unit: Cleaved Caspase-9) (EC 3.4.22.-)
Negative regulators: XIAP
Where:
  CASP7(2-303) dimer = complex of 2 CASP7(2-303)
  Caspase-7 = complex of 2 CASP7(24-198):CASP7(207-303)
  CASP7(24-198):CASP7(207-303) = complex of CASP7(207-303), CASP7(24-198)
PMID: 9922454, 11701129, 16916640, 12824163, 11752425
Follows, from another pathway: Cleavage of Procaspase‑9 to caspase‑9 (in Formation of apoptosome)
Leads on, in another pathway, to: Caspase-mediated cleavage of vimentin at DSVD (85) (in Caspase-mediated cleavage of cytoskeletal proteins); XIAP binds CASP7 (in SMAC, XIAP-regulated apoptotic response); Caspase-7 translocates to the nucleus (in Apoptotic cleavage of cellular proteins); Caspase-mediated cleavage of GAS2 (in Caspase-mediated cleavage of cytoskeletal proteins)

Members (15): A0A286ZQJ2, A0A4X1TZ73, A0A5K1TZD3, A0A8W4FDZ8, A0A8W4FGL8, CASP3, CASP7, CASP9, CYCS, F1RHI4, I3LCB9, LOC100519295, LOC100522842, LOC100621347, XIAP